Organism: Solanum tuberosum
Source: MapMan bin assignment (Mercator4 v7, UniTato)

3 (39):
- Soltu.DM.04G004540
- Soltu.DM.05G022410
- Soltu.DM.03G013610
- Soltu.DM.02G028370
- Soltu.DM.05G011520
- Soltu.DM.08G018610
- Soltu.DM.02G028200
- Soltu.DM.05G019220
- Soltu.DM.03G023960
- Soltu.DM.06G026940
- Soltu.DM.02G002890
- Soltu.DM.01G047000
- Soltu.DM.08G028670
- Soltu.DM.03G036990
- Soltu.DM.07G006230
- Soltu.DM.09G009290
- Soltu.DM.06G032910
- Soltu.DM.03G022970
- Soltu.DM.03G032730
- Soltu.DM.03G014650
- Soltu.DM.03G009170
- Soltu.DM.06G024840
- Soltu.DM.12G026240
- Soltu.DM.04G033340
- Soltu.DM.02G012990
- Soltu.DM.09G006820
- Soltu.DM.05G003400
- Soltu.DM.06G010350
- Soltu.DM.09G012800
- Soltu.DM.11G023520
- Soltu.DM.09G004460
- Soltu.DM.09G018390
- Soltu.DM.03G037850
- Soltu.DM.03G025070
- Soltu.DM.05G014720
- Soltu.DM.05G003880
- Soltu.DM.11G002580
- Soltu.DM.06G012020
- Soltu.DM.03G025180

8 (26):
Soltu.DM.01G041460, Soltu.DM.01G041480, Soltu.DM.01G041510, Soltu.DM.01G041520, Soltu.DM.02G014860, Soltu.DM.02G014900, Soltu.DM.02G014940, Soltu.DM.02G014950, Soltu.DM.02G014980, Soltu.DM.02G015010, Soltu.DM.02G015020, Soltu.DM.02G015030, Soltu.DM.07G021820, Soltu.DM.07G028510, Soltu.DM.07G028520, Soltu.DM.09G012910, Soltu.DM.09G014180, Soltu.DM.10G016480, Soltu.DM.10G016540, Soltu.DM.10G018490, Soltu.DM.10G018500, Soltu.DM.10G021930, Soltu.DM.12G010770, Soltu.DM.12G022690, Soltu.DM.12G022720,
Soltu.DM.12G030180

9 (8):
Soltu.DM.12G002550, Soltu.DM.09G017030, Soltu.DM.06G029460, Soltu.DM.10G025430, Soltu.DM.09G029750, Soltu.DM.11G007950, Soltu.DM.01G002930, Soltu.DM.01G048540

10 (23):
Soltu.DM.11G009980 Soltu.DM.04G004090 Soltu.DM.07G001670 Soltu.DM.04G023990 Soltu.DM.06G025730 Soltu.DM.06G033190 Soltu.DM.03G029730 Soltu.DM.02G032270 Soltu.DM.12G003690 Soltu.DM.07G028160 Soltu.DM.04G010650 Soltu.DM.02G010060 Soltu.DM.03G037560 Soltu.DM.12G003680 Soltu.DM.10G028270 Soltu.DM.10G014580 Soltu.DM.01G003670 Soltu.DM.09G031640 Soltu.DM.11G009970 Soltu.DM.03G017120 Soltu.DM.07G024150 Soltu.DM.11G009960 Soltu.DM.05G006890

2 (13):
Soltu.DM.02G030250, Soltu.DM.04G001270, Soltu.DM.02G015490, Soltu.DM.05G001850, Soltu.DM.04G028700, Soltu.DM.07G001220, Soltu.DM.11G003680, Soltu.DM.10G012540, Soltu.DM.04G014290, Soltu.DM.01G044200, Soltu.DM.03G012000, Soltu.DM.05G027080, Soltu.DM.05G009130

38 (7):
Soltu.DM.10G022910, Soltu.DM.06G031910, Soltu.DM.01G029510, Soltu.DM.11G018960, Soltu.DM.12G001120, Soltu.DM.09G001130, Soltu.DM.04G037470

11 (32):
- Soltu.DM.07G022430
- Soltu.DM.07G020260
- Soltu.DM.09G018420
- Soltu.DM.02G027120
- Soltu.DM.03G009280
- Soltu.DM.01G023180
- Soltu.DM.04G026080
- Soltu.DM.01G045800
- Soltu.DM.05G006140
- Soltu.DM.04G019530
- Soltu.DM.01G042460
- Soltu.DM.02G027100
- Soltu.DM.08G014810
- Soltu.DM.11G012170
- Soltu.DM.09G028420
- Soltu.DM.07G000020
- Soltu.DM.12G003010
- Soltu.DM.03G026240
- Soltu.DM.04G036750
- Soltu.DM.03G014810
- Soltu.DM.03G001910
- Soltu.DM.04G031720
- Soltu.DM.02G017020
- Soltu.DM.06G020220
- Soltu.DM.09G018950
- Soltu.DM.03G005050
- Soltu.DM.03G037630
- Soltu.DM.07G027700
- Soltu.DM.04G031690
- Soltu.DM.04G027950
- Soltu.DM.12G007420
- Soltu.DM.05G021590

12 (51):
- Soltu.DM.02G015670
- Soltu.DM.07G001040
- Soltu.DM.04G029480
- Sotub04g008760
- Soltu.DM.02G015640
- Soltu.DM.04G029340
- Soltu.DM.03G001710
- Soltu.DM.03G001460
- Soltu.DM.08G020960
- Soltu.DM.04G027350
- Soltu.DM.04G009390
- Sotub11g012790
- Soltu.DM.10G006290
- Soltu.DM.04G009640
- Soltu.DM.04G029530
- Soltu.DM.02G013960
- Soltu.DM.04G009030
- Soltu.DM.04G029540
- Soltu.DM.04G024250
- Sotub03g020700
- Soltu.DM.04G029410
- Soltu.DM.04G029490
- Soltu.DM.02G015580
- Soltu.DM.06G003250
- Soltu.DM.04G029590
- Soltu.DM.04G029600
- Soltu.DM.08G020480
- Soltu.DM.03G001190
- Soltu.DM.04G009940
- Soltu.DM.09G022100
- Soltu.DM.10G022760
- Soltu.DM.06G011830
- Soltu.DM.04G029330
- Soltu.DM.04G006180
- Soltu.DM.04G029400
- Soltu.DM.03G001590
- Soltu.DM.08G020730
- Soltu.DM.03G001270
- Soltu.DM.06G003480
- Soltu.DM.04G032910
- Soltu.DM.06G003450
- Soltu.DM.02G011780
- Soltu.DM.04G026080
- Soltu.DM.01G013710
- PGSC0003DMG400011509
- Soltu.DM.02G013980
- Sotub10g010300
- Soltu.DM.04G008450
- Soltu.DM.08G020470
- LOC107061290 (probable LRR receptor-like serine/threonine-protein kinase At3g47570)
- Soltu.DM.02G015700

15 (5):
Soltu.DM.03G007830 Soltu.DM.04G000500 Soltu.DM.06G005040 Soltu.DM.08G014360 Soltu.DM.12G025460

13 (5):
Soltu.DM.03G027360 Soltu.DM.03G016170 Soltu.DM.07G023160 Soltu.DM.08G012010 Soltu.DM.08G019420

16 (28):
Soltu.DM.05G025250 Soltu.DM.01G019750 Soltu.DM.02G001680 Soltu.DM.10G016300 Soltu.DM.07G024780 Soltu.DM.05G009370 Soltu.DM.05G009420 Soltu.DM.03G005610 Soltu.DM.06G000200 Soltu.DM.09G011220 Soltu.DM.06G000210 Soltu.DM.02G030700 Soltu.DM.05G009310 Soltu.DM.10G002220 Soltu.DM.02G001690 Soltu.DM.05G009360 Soltu.DM.03G008650 Soltu.DM.11G026340 Soltu.DM.05G009460 Soltu.DM.05G009490 Soltu.DM.01G049810 Soltu.DM.02G012970 Soltu.DM.05G009440 Soltu.DM.02G030720 Soltu.DM.05G025420
Soltu.DM.06G004610 Soltu.DM.05G009410 Soltu.DM.03G029840

33 (42):
- Soltu.DM.08G019720
- Soltu.DM.06G004140
- Soltu.DM.06G004150
- Soltu.DM.09G005600
- Soltu.DM.05G007910
- Soltu.DM.10G000360
- Soltu.DM.07G025920
- Soltu.DM.01G051870
- Soltu.DM.08G023460
- Soltu.DM.01G009210
- Soltu.DM.12G018710
- Soltu.DM.01G030020
- Soltu.DM.04G037710
- Soltu.DM.11G018650
- Soltu.DM.11G026010
- Soltu.DM.01G009410
- Soltu.DM.09G002120
- Soltu.DM.12G026400
- Soltu.DM.03G003340
- Soltu.DM.09G006680
- Soltu.DM.05G014640
- Soltu.DM.10G018260
- Soltu.DM.10G023310
- Soltu.DM.01G005680
- Soltu.DM.07G003410
- Soltu.DM.02G005280
- Soltu.DM.07G012750
- Soltu.DM.05G012420
- Soltu.DM.06G022340
- Soltu.DM.08G011840
- Soltu.DM.05G006240
- Soltu.DM.04G007500
- Soltu.DM.04G018200
- Soltu.DM.01G015110
- Soltu.DM.02G001690
- Sotub01g021450
- Soltu.DM.12G009040
- Soltu.DM.05G006350
- Soltu.DM.07G013420
- Soltu.DM.06G031000
- Soltu.DM.04G037700
- Soltu.DM.10G021230

1 (5):
Soltu.DM.09G017920, Soltu.DM.09G006540, Soltu.DM.05G010490, Soltu.DM.07G025310, Soltu.DM.02G030500

4 (3):
Soltu.DM.03G015760, Soltu.DM.08G025900, Soltu.DM.01G031880

5 (9):
Soltu.DM.02G018160, Soltu.DM.02G020600, Soltu.DM.03G008430, Soltu.DM.03G037530, Soltu.DM.06G021720, Soltu.DM.06G022100, Soltu.DM.07G019300, Soltu.DM.12G008730, Soltu.DM.12G028330

LRR-VI (14):
Soltu.DM.01G026030, Soltu.DM.01G036120, Soltu.DM.02G002560, Soltu.DM.02G010760, Soltu.DM.02G015840, Soltu.DM.02G034050, Soltu.DM.03G001420, Soltu.DM.03G001610, Soltu.DM.03G001740, Soltu.DM.05G006290, Soltu.DM.06G010140, Soltu.DM.08G027560, Soltu.DM.10G025930, Soltu.DM.12G007970

7 (9):
Soltu.DM.07G000580, Soltu.DM.08G026270, Soltu.DM.03G003760, Soltu.DM.02G015740, Soltu.DM.04G036200, Soltu.DM.06G011560, Soltu.DM.06G011900, Soltu.DM.09G010980, Soltu.DM.02G024210

14 (3):
Soltu.DM.01G049430 Soltu.DM.10G015740 Soltu.DM.12G005370

DUF26 (25):
- Soltu.DM.11G001180
- Soltu.DM.02G019670
- Soltu.DM.02G019610
- Soltu.DM.01G003480
- Soltu.DM.02G019570
- Soltu.DM.05G009330
- Soltu.DM.11G001100
- Soltu.DM.02G019660
- Soltu.DM.01G003470
- Soltu.DM.03G002620
- Soltu.DM.05G013970
- Soltu.DM.02G019620
- Soltu.DM.03G024920
- Soltu.DM.01G003450
- Soltu.DM.01G003490
- Soltu.DM.01G003500
- Soltu.DM.02G019650
- Soltu.DM.02G033170
- Soltu.DM.03G024900
- Soltu.DM.05G009340
- Soltu.DM.01G003440
- Soltu.DM.01G003510
- Soltu.DM.02G019690
- Soltu.DM.12G006670
- Soltu.DM.01G003430

18 (6):
- Soltu.DM.01G025010
- Soltu.DM.01G038310
- Soltu.DM.03G036390
- Soltu.DM.07G011680
- Soltu.DM.07G020980
- Soltu.DM.09G018760

19 (90):
- Soltu.DM.09G006180
- Soltu.DM.11G008450
- Soltu.DM.02G019190
- Soltu.DM.09G000820
- Soltu.DM.09G000840
- Soltu.DM.07G021540
- Soltu.DM.07G021270
- Soltu.DM.01G002130
- Soltu.DM.02G001220
- Soltu.DM.07G021630
- Soltu.DM.07G021600
- Soltu.DM.04G010480
- Soltu.DM.06G013570
- Soltu.DM.04G033170
- Soltu.DM.10G023930
- Soltu.DM.10G026880
- Soltu.DM.11G010980
- Soltu.DM.02G015220
- Soltu.DM.07G005240
- Soltu.DM.03G011690
- Soltu.DM.07G018590
- Soltu.DM.02G019240
- Soltu.DM.02G019170
- Soltu.DM.07G025070
- Soltu.DM.09G001590
- Soltu.DM.09G024250
- Soltu.DM.07G021210
- Soltu.DM.01G000100
- Soltu.DM.04G032050
- Sotub01g007010
- Soltu.DM.07G025030
- Soltu.DM.07G025140
- Soltu.DM.11G010320
- Soltu.DM.09G008980
- Soltu.DM.03G025950
- Soltu.DM.02G001170
- Soltu.DM.03G005000
- Soltu.DM.04G032030
- Soltu.DM.08G021790
- Soltu.DM.02G019250
- Soltu.DM.04G032040
- Soltu.DM.07G018560
- Soltu.DM.02G019100
- Soltu.DM.02G019130
- Soltu.DM.03G003170
- Soltu.DM.11G008440
- Soltu.DM.08G011310
- Soltu.DM.07G025050
- Soltu.DM.09G001890
- Soltu.DM.10G017360
- Soltu.DM.04G004050
- Soltu.DM.05G004640
- Soltu.DM.03G009770
- Soltu.DM.11G008510
- Soltu.DM.09G000810
- Soltu.DM.07G005310
- Soltu.DM.02G017590
- Soltu.DM.04G032100
- Soltu.DM.02G011150
- Soltu.DM.09G008970
- Soltu.DM.07G018750
- Soltu.DM.07G021300
- Soltu.DM.11G008490
- Soltu.DM.12G022160
- Soltu.DM.07G021660
- Soltu.DM.07G018570
- Soltu.DM.07G021530
- Soltu.DM.06G000710
- Soltu.DM.01G045490
- Soltu.DM.04G032000
- Soltu.DM.07G027340
- Soltu.DM.09G001580
- Soltu.DM.10G023210
- Sotub07g009080
- Soltu.DM.04G026300
- Soltu.DM.02G019150
- Soltu.DM.01G002090
- Soltu.DM.07G018580
- Soltu.DM.02G019230
- Soltu.DM.09G001600
- Soltu.DM.07G021640
- Soltu.DM.10G002080
- Soltu.DM.10G002070
- Soltu.DM.10G013100
- Soltu.DM.03G021330
- Soltu.DM.05G023040
- Soltu.DM.04G031990
- Soltu.DM.09G001860
- Soltu.DM.04G004040
- Soltu.DM.04G032080

20 (13):
- Soltu.DM.05G003750
- Soltu.DM.05G003780
- Soltu.DM.05G003740
- Soltu.DM.04G002270
- Soltu.DM.05G003790
- Soltu.DM.03G033670
- Soltu.DM.05G006660
- Soltu.DM.05G003770
- Soltu.DM.05G003760
- Soltu.DM.05G003530
- Soltu.DM.05G003800
- Soltu.DM.05G003720
- Soltu.DM.12G011930

21 (16):
Soltu.DM.01G037850, Soltu.DM.01G037860, Soltu.DM.01G037870, Soltu.DM.02G008870, Soltu.DM.02G020560, Soltu.DM.02G029900, Soltu.DM.02G029910, Soltu.DM.02G034090, Soltu.DM.03G035800, Soltu.DM.05G026880, Soltu.DM.06G030430, Soltu.DM.07G016280, Soltu.DM.09G025630, Soltu.DM.09G025640, Soltu.DM.11G022850, Soltu.DM.12G005500

22 (12):
- Soltu.DM.12G024990
- Soltu.DM.05G002190
- Soltu.DM.02G030050
- Soltu.DM.01G049310
- Soltu.DM.01G007770
- Soltu.DM.03G035460
- Soltu.DM.03G004240
- Soltu.DM.08G017380
- Soltu.DM.04G001300
- Soltu.DM.10G015710
- Soltu.DM.11G016810
- Soltu.DM.02G006620

23 (3):
- Soltu.DM.09G022580
- Soltu.DM.11G009590
- Soltu.DM.01G042970

WAK/WAKL (29):
Soltu.DM.10G019460, Soltu.DM.10G019480, Soltu.DM.09G000300, Soltu.DM.10G019470, Soltu.DM.07G002340, Soltu.DM.09G008330, Soltu.DM.09G008340, Soltu.DM.10G019550, Soltu.DM.10G019510, Soltu.DM.09G000290, Soltu.DM.10G019520, Soltu.DM.11G025170, Soltu.DM.09G000280, Soltu.DM.09G000260, Soltu.DM.09G009220, Soltu.DM.10G019540, Soltu.DM.02G029720, Soltu.DM.09G004690, Soltu.DM.07G002380, Soltu.DM.09G008360, Soltu.DM.09G009260, Soltu.DM.09G001730, Soltu.DM.10G019560, Soltu.DM.01G039820, Soltu.DM.11G025150,
Soltu.DM.12G006540, Soltu.DM.09G009230, Soltu.DM.09G008370, Soltu.DM.09G009180

25 (5):
Soltu.DM.05G022610, Soltu.DM.06G009380, Soltu.DM.09G005890, Soltu.DM.11G012150, Soltu.DM.11G017110

URK (8):
Soltu.DM.10G000320, Soltu.DM.02G032780, Soltu.DM.04G020160, Soltu.DM.05G008340, Soltu.DM.01G047420, Soltu.DM.05G008160, Soltu.DM.10G013650, Soltu.DM.11G024680

MLK (6):
- Soltu.DM.01G000060
- Soltu.DM.01G017530
- Soltu.DM.01G034660
- Soltu.DM.06G014920
- Soltu.DM.08G004640
- Soltu.DM.08G028720

28 (4):
- Soltu.DM.03G036210
- Soltu.DM.04G034650
- Soltu.DM.07G010920
- Soltu.DM.12G009640

29 (2):
Soltu.DM.10G018650 Soltu.DM.09G010880

30 (3):
- Soltu.DM.07G003140
- Soltu.DM.10G006110
- Soltu.DM.03G011810

31 (7):
Soltu.DM.08G023130 Soltu.DM.12G001970 Soltu.DM.01G040860 Soltu.DM.01G034010 Soltu.DM.12G005780 Soltu.DM.01G049370 Soltu.DM.04G033450

32 (11):
- Soltu.DM.02G026780
- Soltu.DM.04G024310
- Soltu.DM.09G022590
- Soltu.DM.01G026130
- Soltu.DM.06G015680
- Soltu.DM.07G006920
- Soltu.DM.04G008760
- Soltu.DM.11G002890
- Soltu.DM.01G051120
- Soltu.DM.07G001890
- Soltu.DM.02G007230

34 (8):
Soltu.DM.03G008710 Soltu.DM.11G022880 Soltu.DM.05G023230 Soltu.DM.12G002160 Soltu.DM.09G026810 Soltu.DM.12G001960 Soltu.DM.10G026810 Soltu.DM.10G029010

35 (9):
Soltu.DM.01G022390, Soltu.DM.02G034640, Soltu.DM.04G018750, Soltu.DM.05G019200, Soltu.DM.06G007810, Soltu.DM.06G022440, Soltu.DM.08G002500, Soltu.DM.08G018620, Soltu.DM.12G004370

36 (2):
- Soltu.DM.03G031350
- Soltu.DM.04G016660

37 (3):
Soltu.DM.01G032810 Soltu.DM.03G016310 Soltu.DM.03G031770

39 (3):
- Soltu.DM.07G023310
- Soltu.DM.12G022680
- Soltu.DM.12G022710

40 (1):
Soltu.DM.03G030820

42 (1):
- Soltu.DM.10G004850

MapMan bin: Protein modification > phosphorylation > TKL protein kinase activities
Identifier: 18.4.1
Parent bin: Protein modification > phosphorylation
Child terms with annotated genes: 18 > 4 > 1 > 3 (39); 18 > 4 > 1 > 8 (26); 18 > 4 > 1 > 9 (8); 18 > 4 > 1 > 10 (23); 18 > 4 > 1 > 2 (13); 18 > 4 > 1 > 38 (7); 18 > 4 > 1 > 11 (32); 18 > 4 > 1 > 12 (51); 18 > 4 > 1 > 15 (5); 18 > 4 > 1 > 13 (5); 18 > 4 > 1 > 16 (28); 18 > 4 > 1 > 33 (42); 18 > 4 > 1 > 1 (5); 18 > 4 > 1 > 4 (3); 18 > 4 > 1 > 5 (9); Protein modification > phosphorylation > TKL protein kinase activities > LRR-VI protein kinase activities (14); 18 > 4 > 1 > 7 (9); 18 > 4 > 1 > 14 (3); Protein modification > phosphorylation > TKL protein kinase activities > DUF26 protein kinase (25); 18 > 4 > 1 > 18 (6); 18 > 4 > 1 > 19 (90); 18 > 4 > 1 > 20 (13); 18 > 4 > 1 > 21 (16); 18 > 4 > 1 > 22 (12); 18 > 4 > 1 > 23 (3); Protein modification > phosphorylation > TKL protein kinase activities > WAK/WAKL protein kinase (29); 18 > 4 > 1 > 25 (5); Protein modification > phosphorylation > TKL protein kinase activities > URK protein kinase activities (8); Protein modification > phosphorylation > TKL protein kinase activities > MLK protein kinase activities (6); 18 > 4 > 1 > 28 (4); 18 > 4 > 1 > 29 (2); 18 > 4 > 1 > 30 (3); 18 > 4 > 1 > 31 (7); 18 > 4 > 1 > 32 (11); 18 > 4 > 1 > 34 (8); 18 > 4 > 1 > 35 (9); 18 > 4 > 1 > 36 (2); 18 > 4 > 1 > 37 (3); 18 > 4 > 1 > 39 (3); 18 > 4 > 1 > 40 (1); 18 > 4 > 1 > 42 (1)
